# Vesicle trafficking > post-Golgi trafficking > vesicle tethering > RAB-GTPase activation

Organism: Capsicum annuum
Source: MapMan bin assignment (PLAZA 5.0)

Vesicle trafficking > post-Golgi trafficking > vesicle tethering > RAB-GTPase activation > RAB-GTPase-activating protein (RAB-GAP) (18):
- CAN.G375.14
- CAN.G350.54
- CAN.G1781.15
- CAN.G481.68
- CAN.G316.11
- CAN.G1070.2
- CAN.G31.7
- CAN.G337.97
- CAN.G1333.10
- CAN.G1374.22
- CAN.G2112.1
- CAN.G551.81
- CAN.G414.11
- CAN.G333.10
- CAN.G283.4
- CAN.G784.6
- CAN.G186.32
- CAN.G941.8

Identifier: 22.3.4.2
Parent bin: Vesicle trafficking > post-Golgi trafficking > vesicle tethering
Child terms with annotated genes: Vesicle trafficking > post-Golgi trafficking > vesicle tethering > RAB-GTPase activation > RAB-GTPase-activating protein (RAB-GAP) (18)
